Pentose phosphate pathway in Sebaldella termitidis ATCC 33386

Genome GCF_000024405.1 (Fusobacteriota); 5 of 8 orthologous groups present.

- Pgl, 6-phosphogluconolactonase (COG0363; EC 3.1.1.31): STERM_RS04780 (WP_012860433.1, 238 aa), STERM_RS05930 (WP_012860664.1, 242 aa), STERM_RS07935 (WP_012861069.1, 240 aa), STERM_RS10500 (WP_012861583.1, 276 aa), STERM_RS18310 (WP_012863118.1, 247 aa), STERM_RS19230 (WP_012863285.1, 240 aa)
- Rpe, Ribulose-5-phosphate 3-epimerase (COG0036; EC 5.1.3.1): STERM_RS10050 (WP_012861492.1, 211 aa), STERM_RS15000 (WP_012862470.1, 226 aa), STERM_RS18585 (WP_012863164.1, 209 aa), STERM_RS19030 (WP_012863251.1, 234 aa), STERM_RS20475 (WP_012863533.1, 220 aa)
- RpiB, Ribose 5-phosphate isomerase B (COG0698; EC 5.3.1.6): STERM_RS03200 (WP_012860120.1, 149 aa), STERM_RS10290 (WP_012861540.1, 140 aa), STERM_RS10295 (WP_012861541.1, 171 aa), STERM_RS10865 (WP_012861657.1, 143 aa), STERM_RS16940 (WP_012862852.1, 147 aa), STERM_RS17065 (WP_012862876.1, 140 aa), STERM_RS17070 (WP_012862877.1, 171 aa)
- TktA, Transketolase (COG0021; EC 2.2.1.1): STERM_RS07590 (WP_012861002.1, 659 aa), STERM_RS18670 (WP_012863181.1, 659 aa)
- TalB, Transaldolase (COG0176; EC 2.2.1.2): STERM_RS05270 (WP_012860532.1, 227 aa), STERM_RS09530 (WP_012861389.1, 227 aa)
Not found in this genome: Zwf (COG0364), Gnd (COG0362), RpiA (COG0120)
